Caprolactam degradation - Acinetobacter tibetensis
KEGG pathway atz00930
Organism: Acinetobacter tibetensis (Prokaryotes > Bacteria > other Gammaproteobacteria > Acinetobacter)
Projected from a reference pathway through KEGG orthologs, so not all of it need apply to this organism.
Class: Metabolism > Xenobiotics biodegradation and metabolism

Reactions
* 5-Carboxy-2-pentenoyl-CoA => (3S)-3-Hydroxyadipyl-CoA. 5-Carboxy-2-pentenoyl-CoA + H2O <=> (3S)-3-Hydroxyadipyl-CoA (R06942, EC 4.2.1.17). Catalysed by enoyl-CoA hydratase: M5E07_00910, M5E07_03780; 3-hydroxyacyl-CoA dehydrogenase / enoyl-CoA hydratase / 3-hydroxybutyryl-CoA epimerase: M5E07_13190; 3-hydroxyacyl-CoA dehydrogenase / enoyl-CoA hydratase / 3-hydroxybutyryl-CoA epimerase / enoyl-CoA isomerase: fadB (M5E07_14725).
* (3S)-3-Hydroxyadipyl-CoA => 3-Oxoadipyl-CoA. (3S)-3-Hydroxyadipyl-CoA + NAD+ <=> 3-Oxoadipyl-CoA + NADH + H+ (R06941, EC 1.1.1.35). Catalysed by 3-hydroxyacyl-CoA dehydrogenase / enoyl-CoA hydratase / 3-hydroxybutyryl-CoA epimerase: M5E07_13190; 3-hydroxyacyl-CoA dehydrogenase / enoyl-CoA hydratase / 3-hydroxybutyryl-CoA epimerase / enoyl-CoA isomerase: fadB.
* Cyclohexane => Cyclohexanol. Cyclohexane + Oxygen + NADH + H+ <=> Cyclohexanol + NAD+ + H2O (R06945, EC 1.14.15.3). Catalysed by alkane 1-monooxygenase: M5E07_08830.
